Glycerolipid metabolism in Intoshia linei

Class: Lipid metabolism. Proteins placed by automatic annotation (unreviewed entries).

Other members. Genes: A3Q56_03318 (A0A177B3T9)
